One subsystem of AGORA2 Desulfomicrobium orale DSM 12838, a genome-scale metabolic model of Desulfomicrobium orale DSM 12838, version 2.01: 6 reactions and 3 genes.

reaction | equation | compartment | EC | gene rule | PMID
DUTP Diphosphatase | dUTP + Water => dUMP + proton + Diphosphate | cytosol | 3.6.1.-, 3.6.1.23, 3.6.1.9 | AXF15_RS05740 | -
5-Nucleotidase (dUMP) | dUMP + Water => Deoxyuridine + hydrogenphosphate | cytosol | 3.1.3.5, 3.1.3.89 | AXF15_RS09465 or AXF15_RS05175 | -
5-Nucleotidase (UMP) | Water + UMP => hydrogenphosphate + Uridine | cytosol | 3.1.3.5 | AXF15_RS09465 | -
5-Nucleotidase (dCMP) | dCMP + Water => Deoxycytidine + hydrogenphosphate | cytosol | 3.1.3.5, 3.1.3.89 | AXF15_RS09465 | -
5-Nucleotidase (CMP) | CMP + Water => Cytidine + hydrogenphosphate | cytosol | 3.1.3.5, 3.1.3.91 | AXF15_RS09465 | -
5-Nucleotidase (dTMP) | dTMP + Water => hydrogenphosphate + Thymidine | cytosol | 3.1.3.35, 3.1.3.5, 3.1.3.89 | AXF15_RS09465 | -

Genes: AXF15_RS05740, AXF15_RS09465, AXF15_RS05175

Subsystem: Pyrimidine catabolism